EMBL GEMs Acetitomaculum ruminis DSM 5522: Pyrimidine catabolism
Organism: Acetitomaculum ruminis DSM 5522
3 reactions and 3 genes.
The model file names no subsystems; reactions are grouped by the subsystem or pathway that their identifiers have in BiGG, VMH, KEGG or MetaCyc, so a group may be only a fragment of its pathway.

1. Dihydropyrimidinase (5,6-dihydrouracil) (DHPM1), EC 3.5.2.2
   5,6-dihydrouracil + H2O => H+ + N-Carbamoyl-beta-alanine  (cytosol)
   Genes: WP_092869931.1

2. B-ureidopropionase (UPPN), EC 3.5.1.6
   2 H+ + H2O + N-Carbamoyl-beta-alanine => Beta-Alanine + CO2 + Ammonium  (cytosol)
   Genes: WP_092873459.1

3. Dihydrouracil dehydrogenase (NADP) (DURAD), EC 1.3.1.2
   5,6-dihydrouracil + Nicotinamide adenine dinucleotide phosphate <=> H+ + Nicotinamide adenine dinucleotide phosphate - reduced + Uracil  (cytosol)
   Genes: WP_092873457.1